MapMan bin: Vesicle trafficking > post-Golgi trafficking > vacuolar protein sorting > lytic vacuole sorting receptor (VSR)
Species: Erigeron canadensis
Database: MapMan bin assignment (PLAZA 5.0)
Identifier: 22.3.3.1
Parent bin: Vesicle trafficking > post-Golgi trafficking > vacuolar protein sorting

Genes assigned to this bin (5):
ECA248G1344, ECA247G3136, ECA240G0428, ECA236G0307, ECA238G0810
